Acetoin degradation in Abyssicoccus albus

Class: Ketone degradation. Proteins placed by automatic annotation (unreviewed entries).

Other members. Genes: EDD62_0869 (A0A3N5CG23)
